Organism: Halomonas elongata DSM 2581, genome GCF_000196875.2 (Gammaproteobacteria); 7 of 8 orthologous groups of one pathway present.

- PlsB, Glycerol-3-phosphate O-acyltransferase (COG2937; EC 2.3.1.15): HELO_RS14115 (WP_109637494.1, 812 aa)
- PlsC, 1-acyl-sn-glycerol-3-phosphate acyltransferase (COG0204; EC 2.3.1.51): HELO_RS01405 (WP_013331023.1, 254 aa), HELO_RS08410 (WP_041602019.1, 289 aa), HELO_RS09505 (WP_013332480.1, 387 aa), HELO_RS15655 (WP_049786308.1, 232 aa)
- CdsA, CDP-diglyceride synthetase (COG0575; EC 2.7.7.41): HELO_RS15315 (WP_013333555.1, 266 aa)
- Cls, Phosphatidylserine/phosphatidylglycerophosphate/cardiolipin synthase (COG1502; EC 2.7.8.8): HELO_RS07005 (WP_013332040.1, 490 aa), HELO_RS08485 (WP_013332304.1, 472 aa), HELO_RS14110 (WP_041602159.1, 372 aa)
- Psd, Phosphatidylserine decarboxylase (COG0688; EC 4.1.1.65): HELO_RS03895 (WP_013331485.1, 295 aa)
- PgsA, Phosphatidylglycerophosphate synthase (COG0558; EC 2.7.8.5): HELO_RS09985 (WP_013332568.1, 182 aa), HELO_RS11460 (WP_013332831.1, 212 aa)
- PgpA, Phosphatidylglycerophosphatase A (COG1267; EC 3.1.3.27): HELO_RS03215 (WP_013331366.1, 163 aa), HELO_RS14215 (WP_013333342.1, 157 aa)
Not found in this genome: PgpB (COG0671)

Pathway or system: Phospholipid biosynthesis.
